L-tryptophan biosynthesis in Helicobacter valdiviensis

Class: Amino-acid biosynthesis. Proteins placed by automatic annotation (unreviewed entries).

Sub-pathway: L-tryptophan from chorismate
Step 2 of 5: anthranilate phosphoribosyltransferase (EC 2.4.2.18). Genes: trpD (B6S12_03220, A0A2W6MX07)
  N-(5-phospho-beta-D-ribosyl)anthranilate + diphosphate = 5-phospho-alpha-D-ribose 1-diphosphate + anthranilate [RHEA:11768]
Step 4 of 5: indole-3-glycerol-phosphate synthase (EC 4.1.1.48). Genes: B6S12_08555 (A0A2W6PLM6)
  1-(2-carboxyphenylamino)-1-deoxy-D-ribulose 5-phosphate + H(+) = (1S,2R)-1-C-(indol-3-yl)glycerol 3-phosphate + CO2 + H2O [RHEA:23476]
Step 4 of 5: indole-3-glycerol-phosphate synthase (EC 4.1.1.48); phosphoribosylanthranilate isomerase (EC 5.3.1.24). Genes: trpF (B6S12_03215, A0A2W6MYU8)
  1-(2-carboxyphenylamino)-1-deoxy-D-ribulose 5-phosphate + H(+) = (1S,2R)-1-C-(indol-3-yl)glycerol 3-phosphate + CO2 + H2O [RHEA:23476]
  N-(5-phospho-beta-D-ribosyl)anthranilate = 1-(2-carboxyphenylamino)-1-deoxy-D-ribulose 5-phosphate [RHEA:21540]
Step 5 of 5: tryptophan synthase (EC 4.2.1.20). Genes: trpB (B6S12_09120, A0A2W6MSM7), trpB (B6S12_02330, A0A2W6NIJ0), trpA (B6S12_09125, A0A2W6PL89)
  (1S,2R)-1-C-(indol-3-yl)glycerol 3-phosphate + L-serine = D-glyceraldehyde 3-phosphate + L-tryptophan + H2O [RHEA:10532]
